Organism: Xiphophorus couchianus. Proteins placed by automatic annotation (unreviewed entries).

Sub-pathway: thiamine diphosphate from thiamine
Step 1 of 1. Genes: ENSXCOG00000006517.1 (A0A3B5LFQ0)
  thiamine + UTP = thiamine diphosphate + UMP + H(+) [RHEA:79423]

Pathway: thiamine diphosphate biosynthesis (cofactor biosynthesis) in Xiphophorus couchianus.
